Sucrose metabolism in Enterococcus saccharolyticus subsp. saccharolyticus ATCC 43076

Class: Glycan biosynthesis. Proteins placed by automatic annotation (unreviewed entries).

Other members. Genes: OMQ_02140 (S0JCQ6), OMQ_02183 (S0NIN2), OMQ_00714 (S0NVN5)
